16S rRNA modification in Paraneptunicella aestuarii NBU2194

Genome GCF_019900845.1 (Gammaproteobacteria); 12 of 16 orthologous groups present.

- RsmA, 16S rRNA A1518 and A1519 N6-dimethyltransferase RsmA/KsgA/DIM1 (COG0030; EC 2.1.1.182): KIH87_RS15970 (WP_232358850.1, 271 aa)
- RsmB, 16S rRNA C967 or C1407 C5-methylase, RsmB/RsmF family (COG0144; EC 2.1.1.176): KIH87_RS00080 (WP_232359511.1, 441 aa)
- RsmC, 16S rRNA G1207 or 23S rRNA G1835 methylase RsmC/RlmG (COG2813; EC 2.1.1.172;EC 2.1.1.174): KIH87_RS01745 (WP_232359822.1, 351 aa), KIH87_RS04135 (WP_232360274.1, 442 aa)
- RsmD, 16S rRNA G966 N2-methylase RsmD (COG0742; EC 2.1.1.171): KIH87_RS17890 (WP_232359209.1, 201 aa)
- RsmE, 16S rRNA U1498 N3-methylase RsmE (COG1385; EC 2.1.1.193): KIH87_RS05385 (WP_232360515.1, 242 aa)
- RsmG, 16S rRNA G527 N7-methylase RsmG (COG0357; EC 2.1.1.170): KIH87_RS19305 (WP_232359483.1, 211 aa)
- RmsH, 16S rRNA C1402 N4-methylase RsmH (COG0275; EC 2.1.1.199): KIH87_RS15530 (WP_232358763.1, 312 aa)
- RsmI, 16S rRNA C1402 (ribose-2'-O) methylase RsmI (COG0313; EC 2.1.1.198): KIH87_RS17290 (WP_232359102.1, 276 aa)
- RimM, 16S rRNA maturation factor RimM (COG0806): KIH87_RS07150 (WP_232360845.1, 176 aa)
- RsuA, 16S rRNA U516 or 23S rRNA U2605 pseudouridylate synthase RsuA (COG1187; EC 5.4.99.19): KIH87_RS09110 (WP_232361221.1, 198 aa), KIH87_RS11410 (WP_232357998.1, 285 aa)
- YbeY, 16S rRNA maturation RNase YbeY (COG0319): KIH87_RS07355 (WP_232360883.1, 154 aa)
- RlmE, 16S rRNA U1369 methylase RlmE/FtsJ (COG0293): KIH87_RS05905 (WP_232360613.1, 209 aa)
Not found in this genome: IMP4 (COG2136), Nop10 (COG2260), Tsr3 (COG2042), GAR1 (COG3277)
